Pentose phosphate pathway in Novosphingobium barchaimii LL02

Class: Carbohydrate degradation. Proteins placed by automatic annotation (unreviewed entries).

Sub-pathway: D-glyceraldehyde 3-phosphate and beta-D-fructose 6-phosphate from D-ribose 5-phosphate and D-xylulose 5-phosphate (non-oxidative stage)
Step 2 of 3: transaldolase (EC 2.2.1.2). Genes: tal (V474_08370, A0A0J7Y7A4)
  D-sedoheptulose 7-phosphate + D-glyceraldehyde 3-phosphate = D-erythrose 4-phosphate + beta-D-fructose 6-phosphate [RHEA:17053]

Sub-pathway: D-ribulose 5-phosphate from D-glucose 6-phosphate (oxidative stage)
Step 1 of 3: glucose-6-phosphate dehydrogenase (NADP(+)) (EC 1.1.1.49); glucose-6-phosphate dehydrogenase [NAD(P)(+)] (EC 1.1.1.363). Genes: zwf (V474_18155, A0A0J7XTL2)
  D-glucose 6-phosphate + NADP(+) = 6-phospho-D-glucono-1,5-lactone + NADPH + H(+) [RHEA:15841]
